Folate transport and metabolism - Myotis yumanensis (Yuma myotis)
KEGG pathway myum04981
Organism: Myotis yumanensis (Yuma myotis) (Eukaryotes > Animals > Mammals > Chiroptera)
Projected from a reference pathway through KEGG orthologs, so not all of it need apply to this organism.
Class: Organismal Systems > Digestive system

[Genes]
- DHFR (139008720): dihydrofolate reductase [K00287; EC 1.5.1.3]
- MTHFD1 (139012488): methylenetetrahydrofolate dehydrogenase (NADP+) / methenyltetrahydrofolate cyclohydrolase / formyltetrahydrofolate synthetase [K00288; EC 1.5.1.5, 3.5.4.9, 6.3.4.3]
- 139008705: betaine-homocysteine S-methyltransferase [K00544; EC 2.1.1.5]
- BHMT2 (139008704): homocysteine S-methyltransferase [K00547; EC 2.1.1.10]
- MTR (138999059): 5-methyltetrahydrofolate--homocysteine methyltransferase [K00548; EC 2.1.1.13]
- TYMS (139013981): thymidylate synthase [K00560; EC 2.1.1.45]
- SHMT1 (138994799): glycine hydroxymethyltransferase [K00600; EC 2.1.2.1]
- SHMT2 (139006998): glycine hydroxymethyltransferase [K00600; EC 2.1.2.1]
- FPGS (139020749): folylpolyglutamate synthase [K01930; EC 6.3.2.17]
- MTHFS (138998391): 5-formyltetrahydrofolate cyclo-ligase [K01934; EC 6.3.3.2]
- SLCO1B3 (139007291): solute carrier organic anion transporter family, member 1B [K05043]
- ABCC1 (139009025): ATP-binding cassette, subfamily C (CFTR/MRP), member 1 [K05665; EC 7.6.2.3]
- ABCC2 (139021824): ATP-binding cassette, subfamily C (CFTR/MRP), member 2 [K05666]
- ABCC3 (138993643): ATP-binding cassette, subfamily C (CFTR/MRP), member 3 [K05667]
- ABCC5 (139004053): ATP-binding cassette, subfamily C (CFTR/MRP), member 5 [K05668]
- ABCC4 (139006359): ATP-binding cassette, subfamily C (CFTR/MRP), member 4 [K05673]
- 138993653: ATP-binding cassette, subfamily G (WHITE), member 2 [K05681]
- ABCG2 (138993688): ATP-binding cassette, subfamily G (WHITE), member 2 [K05681]
- SLC22A6 (139017794): MFS transporter, OCT family, solute carrier family 22 (organic anion transporter), member 6 [K08203]
- SLC22A8 (139017795): MFS transporter, OCT family, solute carrier family 22 (organic anion transporter), member 8 [K08205]
- 139018190: folate receptor alpha-like [K13649]
- SLCO2B1 (139017345): solute carrier organic anion transporter family, member 2B [K14352]
- FOLH1 (139018232): glutamate carboxypeptidase II (folate hydrolase 1) [K14592; EC 3.4.17.21]
- SLC19A1 (139004208): solute carrier family 19 (folate transporter), member 1 [K14609]
- SLC46A1 (138993749): MFS transporter, PCFT/HCP family, solute carrier family 46 (folate transporter), member 1 [K14613]
- MTHFR (139002875): methylenetetrahydrofolate reductase (NADPH) [K25004; EC 1.5.1.53]
